Fatty acid biosynthesis (unsaturated) in Physeter macrocephalus
Subsystem of 9755 (GEMsforTrophicLevels), a genome-scale metabolic model of Physeter macrocephalus. It holds 32 reactions and 14 genes.

reaction | equation | compartment | EC | gene rule | PMID
HMR_2305 | H+ + malonyl-CoA + oleoyl-CoA → 3-oxo-11-cis-eicosenoyl-CoA + CO2 + CoA | cytosol | 2.3.1.199 | ELOVL4 or ELOVL6 or ELOVL5 or ELOVL2 or ELOVL7 or ELOVL1 | 10970790
HMR_2307 | 3-oxo-11-cis-eicosenoyl-CoA + H+ + NADPH → 3(S)-hydroxy-11-cis-eicosenoyl-CoA + NADP+ | cytosol | 1.1.1.330 | HSD17B12 | 10970790
HMR_2309 | 3(S)-hydroxy-11-cis-eicosenoyl-CoA → H2O + trans,cis-2,11-eicosadienoyl-CoA | cytosol | 4.2.1.134 | HIGD2A or HACD2 or HACD1 or HACD3 or HACD4 | 10970790
HMR_2311 | H+ + NADPH + trans,cis-2,11-eicosadienoyl-CoA → (11Z)-eicosenoyl-CoA + NADP+ | cytosol | 1.3.1.93 | TECRL or TECR | 10970790
HMR_2315 | (11Z)-eicosenoyl-CoA + H+ + malonyl-CoA → 3-oxo-13cis-docosenoyl-CoA + CO2 + CoA | cytosol | 2.3.1.199 | ELOVL4 or ELOVL6 or ELOVL5 or ELOVL2 or ELOVL7 or ELOVL1 | 10970790
HMR_2317 | 3-oxo-13cis-docosenoyl-CoA + H+ + NADPH → 3(S)-hydroxy-13-cis-docosenoyl-CoA + NADP+ | cytosol | 1.1.1.330 | HSD17B12 | 10970790
HMR_2319 | 3(S)-hydroxy-13-cis-docosenoyl-CoA → H2O + trans,cis-2,13-docosadienoyl-CoA | cytosol | 4.2.1.134 | HIGD2A or HACD2 or HACD1 or HACD3 or HACD4 | 10970790
HMR_2321 | H+ + NADPH + trans,cis-2,13-docosadienoyl-CoA → (13Z)-docosenoyl-CoA + NADP+ | cytosol | 1.3.1.93 | TECRL or TECR | 10970790
HMR_2324 | (13Z)-docosenoyl-CoA + H+ + malonyl-CoA → 3-oxo-cis-15-tetracosaenoyl-CoA + CO2 + CoA | cytosol | 2.3.1.199 | ELOVL4 or ELOVL6 or ELOVL5 or ELOVL2 or ELOVL7 or ELOVL1 | 10970790
HMR_2326 | 3-oxo-cis-15-tetracosaenoyl-CoA + H+ + NADPH → 3(S)-hydroxy-cis-15-tetracosaenoyl-CoA + NADP+ | cytosol | 1.1.1.330 | HSD17B12 | 10970790
HMR_2328 | 3(S)-hydroxy-cis-15-tetracosaenoyl-CoA → H2O + trans,cis-2,15-tetracosadienoyl-CoA | cytosol | 4.2.1.134 | HIGD2A or HACD2 or HACD1 or HACD3 or HACD4 | 10970790
HMR_2330 | H+ + NADPH + trans,cis-2,15-tetracosadienoyl-CoA → (15Z)-tetracosenoyl-CoA + NADP+ | cytosol | 1.3.1.93 | TECRL or TECR | 10970790
HMR_2332: Very-Long-Chain 3-Oxoacyl Coenzyme A Synthase | (15Z)-tetracosenoyl-CoA + H+ + malonyl-CoA → 3-oxo-hexacosenoyl-CoA + CO2 + CoA | cytosol | 2.3.1.199 | ELOVL4 or ELOVL6 or ELOVL5 or ELOVL2 or ELOVL7 or ELOVL1 | 10970790
HMR_2334: Very-Long-Chain 3-Oxoacyl Coenzyme A Reductase | 3-oxo-hexacosenoyl-CoA + H+ + NADPH → 3(S)-hydroxy-hexacosenoyl-CoA + NADP+ | cytosol | 1.1.1.330 | HSD17B12 | 10970790
HMR_2336: Very-Long-Chain (3R)-3-Hydroxyacyl Coenzyme A Dehydratase | 3(S)-hydroxy-hexacosenoyl-CoA → H2O + trans,cis-2,17-hexacosadienoyl-CoA | cytosol | 4.2.1.134 | HIGD2A or HACD2 or HACD1 or HACD3 or HACD4 | 10970790
HMR_2338: Very-Long-Chain Enoyl Coenzyme A Reductase | H+ + NADPH + trans,cis-2,17-hexacosadienoyl-CoA → hexacosenoyl-CoA + NADP+ | cytosol | 1.3.1.93 | TECRL or TECR | 10970790
HMR_2342: Very-Long-Chain 3-Oxoacyl Coenzyme A Synthase | cis-vaccenoyl-CoA + H+ + malonyl-CoA → 3-oxo-13-cis-eicosenoyl-CoA + CO2 + CoA | cytosol | 2.3.1.199 | ELOVL4 or ELOVL6 or ELOVL5 or ELOVL2 or ELOVL7 or ELOVL1 | 10970790
HMR_2343: Very-Long-Chain 3-Oxoacyl Coenzyme A Reductase | 3-oxo-13-cis-eicosenoyl-CoA + H+ + NADPH → 3(S)-hydroxy-13-cis-eicosenoyl-CoA + NADP+ | cytosol | 1.1.1.330 | HSD17B12 | 10970790
HMR_2344: Very-Long-Chain (3R)-3-Hydroxyacyl Coenzyme A Dehydratase | 3(S)-hydroxy-13-cis-eicosenoyl-CoA → H2O + trans,cis-2,13-eicosadienoyl-CoA | cytosol | 4.2.1.134 | HIGD2A or HACD2 or HACD1 or HACD3 or HACD4 | 10970790
HMR_2345: Very-Long-Chain Enoyl Coenzyme A Reductase | H+ + NADPH + trans,cis-2,13-eicosadienoyl-CoA → (13Z)-eicosenoyl-CoA + NADP+ | cytosol | 1.3.1.93 | TECRL or TECR | 10970790
HMR_2347: Very-Long-Chain 3-Oxoacyl Coenzyme A Synthase | (7Z)-octadecenoyl-CoA + H+ + malonyl-CoA → 3-oxo-9-cis-eicosenoyl-CoA + CO2 + CoA | cytosol | 2.3.1.199 | ELOVL4 or ELOVL6 or ELOVL5 or ELOVL2 or ELOVL7 or ELOVL1 | 10970790
HMR_2348: Very-Long-Chain 3-Oxoacyl Coenzyme A Reductase | 3-oxo-9-cis-eicosenoyl-CoA + H+ + NADPH → 3(S)-hydroxy-9-cis-eicosenoyl-CoA + NADP+ | cytosol | 1.1.1.330 | HSD17B12 | 10970790
HMR_2349: Very-Long-Chain (3R)-3-Hydroxyacyl Coenzyme A Dehydratase | 3(S)-hydroxy-9-cis-eicosenoyl-CoA → H2O + trans,cis-2,9-eicosadienoyl-CoA | cytosol | 4.2.1.134 | HIGD2A or HACD2 or HACD1 or HACD3 or HACD4 | 10970790
HMR_2350: Very-Long-Chain Enoyl Coenzyme A Reductase | H+ + NADPH + trans,cis-2,9-eicosadienoyl-CoA → 9-eicosenoyl-CoA + NADP+ | cytosol | 1.3.1.93 | TECRL or TECR | 10970790
HMR_2353: Very-Long-Chain 3-Oxoacyl Coenzyme A Synthase | 9-eicosenoyl-CoA + H+ + malonyl-CoA → 3-oxo-11cis-docosenoyl-CoA + CO2 + CoA | cytosol | 2.3.1.199 | ELOVL4 or ELOVL6 or ELOVL5 or ELOVL2 or ELOVL7 or ELOVL1 | 10970790
HMR_2354: Very-Long-Chain 3-Oxoacyl Coenzyme A Reductase | 3-oxo-11cis-docosenoyl-CoA + H+ + NADPH → 3(S)-hydroxy-11-cis-docosenoyl-CoA + NADP+ | cytosol | 1.1.1.330 | HSD17B12 | 10970790
HMR_2355: Very-Long-Chain (3R)-3-Hydroxyacyl Coenzyme A Dehydratase | 3(S)-hydroxy-11-cis-docosenoyl-CoA → H2O + trans,cis-2,11-docosadienoyl-CoA | cytosol | 4.2.1.134 | HIGD2A or HACD2 or HACD1 or HACD3 or HACD4 | 10970790
HMR_2356: Very-Long-Chain Enoyl Coenzyme A Reductase | H+ + NADPH + trans,cis-2,11-docosadienoyl-CoA → (11Z)-docosenoyl-CoA + NADP+ | cytosol | 1.3.1.93 | TECRL or TECR | 10970790
HMR_2361: Very-Long-Chain 3-Oxoacyl Coenzyme A Synthase | (6Z,9Z)-octadecadienoyl-CoA + H+ + malonyl-CoA → 3-oxo-eicosadienoyl-CoA + CO2 + CoA | cytosol | 2.3.1.199 | ELOVL4 or ELOVL6 or ELOVL5 or ELOVL2 or ELOVL7 or ELOVL1 | 10970790
HMR_2362: Very-Long-Chain 3-Oxoacyl Coenzyme A Reductase | 3-oxo-eicosadienoyl-CoA + H+ + NADPH → 3(S)-hydroxy-3-oxo-eicosadienoyl-CoA + NADP+ | cytosol | 1.1.1.330 | HSD17B12 | 10970790
HMR_2363: Very-Long-Chain (3R)-3-Hydroxyacyl Coenzyme A Dehydratase | 3(S)-hydroxy-3-oxo-eicosadienoyl-CoA → H2O + trans,cis-2,8,11-eicosatrienoyl-CoA | cytosol | 4.2.1.134 | HIGD2A or HACD2 or HACD1 or HACD3 or HACD4 | 10970790
HMR_2364: Very-Long-Chain Enoyl Coenzyme A Reductase | H+ + NADPH + trans,cis-2,8,11-eicosatrienoyl-CoA → (8Z,11Z)-eicosadienoyl-CoA + NADP+ | cytosol | 1.3.1.93 | TECRL or TECR | 10970790